AGORA2 Lachnospiraceae nov ERR1022343: Lysine metabolism
Organism: Lachnospiraceae nov ERR1022343
5 reactions and 4 genes.
Reactions are grouped by the subsystem they have in other AGORA2 strains.

1. L,L-diaminopimelate aminotransferase (26DAPLLAT), EC 2.6.1.83
   LL-2,6-Diaminoheptanedioate + 2-Oxoglutarate <=> L-glutamate + H2O + H+ + 2,3,4,5-Tetrahydrodipicolinate  (cytoplasm)
   Genes: ERR1022343.contigs.RAST.CDS.1514

2. succinyldiaminopimelate transaminase (SDPTA), EC 2.6.1.17
   2-Oxoglutarate + N-Succinyl-LL-2,6-diaminoheptanedioate <=> L-glutamate + N-Succinyl-2-L-amino-6-oxoheptanedioate  (cytoplasm)
   Genes: ERR1022343.contigs.RAST.CDS.3161

3. diaminopimelate epimerase (DAPE), EC 5.1.1.7
   LL-2,6-Diaminoheptanedioate <=> meso-2,6-Diaminoheptanedioate  (cytoplasm)
   Genes: ERR1022343.contigs.RAST.CDS.1515

4. diaminopimelate decarboxylase (DAPDC), EC 4.1.1.20
   meso-2,6-Diaminoheptanedioate + H+ => CO2 + L-lysine  (cytoplasm)
   Genes: ERR1022343.contigs.RAST.CDS.929

5. L-2-Amino-6-oxopimelate conversion to 2,3,4,5-Tetrahydrodipicolinate (spontaneous) (L2A6ODs)
   L-2-Amino-6-oxopimelate => H2O + H+ + 2,3,4,5-Tetrahydrodipicolinate  (cytoplasm)

Genes: ERR1022343.contigs.RAST.CDS.1514, ERR1022343.contigs.RAST.CDS.929, ERR1022343.contigs.RAST.CDS.1515, ERR1022343.contigs.RAST.CDS.3161